# Mismatch repair - Methanosphaera stadtmanae
KEGG pathway mst03430
Organism: Methanosphaera stadtmanae (Prokaryotes > Archaea > Methanobacteriota > Methanosphaera)
Projected from a reference pathway through KEGG orthologs, so not all of it need apply to this organism.
Class: Genetic Information Processing > Replication and repair

[Genes]
- mutS (Msp_0354): MutS [K07456]
- Msp_0128: predicted helicase [K03657; EC 5.6.2.4]
- Msp_0009: putative single-stranded-DNA-specific exonuclease [K07462; EC 3.1.-.-]
- recJ (Msp_1189): RecJ [K07462; EC 3.1.-.-]
- Msp_0140: predicted 3'-5' exonuclease [K02342; EC 2.7.7.7]
- Msp_0143: putative type II restriction-modification system, adenine-specific DNA methyltransferase [K06223; EC 2.1.1.72]
- pcn (Msp_1531): DNA polymerase sliding clamp (PCNA) [K04802]
- Msp_1487: predicted ssDNA-binding protein [K07466]
